# RNA degradation - Flammeovirga sp. MY04
KEGG pathway flm03018
Organism: Flammeovirga sp. MY04 (Prokaryotes > Bacteria > Bacteroidota > Flammeovirga)
Derived from the reference map by orthology, which does not show that the pathway is active here.
Class: Genetic Information Processing > Folding, sorting and degradation

The correct processing, quality control and turnover of cellular RNA molecules are critical to many aspects in the expression of genetic information. In eukaryotes, two major pathways of mRNA decay exist and both pathways are initiated by poly(A) shortening of the mRNA. In the 5' to 3' pathway, this is followed by decapping which then permits the 5' to 3' exonucleolytic degradation of transcripts. In the 3' to 5' pathway, the exosome, a large multisubunit complex, plays a key role. The exosome exists in archaeal cells, too. In bacteria, endoribonuclease E, a key enzyme involved in RNA decay and processing, organizes a protein complex called degradosome. RNase E or R interacts with the phosphate-dependent exoribonuclease polynucleotide phosphorylase, DEAD-box helicases, and additional factors in the RNA-degrading complex.

## Genes
eno (MY04_1326): phosphopyruvate hydratase [K01689; EC 4.2.1.11]
eno (MY04_1433): phosphopyruvate hydratase [K01689; EC 4.2.1.11]
eno (MY04_2376): phosphopyruvate hydratase [K01689; EC 4.2.1.11]
pnp (MY04_3018): polyribonucleotide nucleotidyltransferase [K00962; EC 2.7.7.8]
MY04_1095: DEAD/DEAH box helicase [K11927; EC 5.6.2.7]
MY04_1301: DEAD/DEAH box helicase [K11927; EC 5.6.2.7]
MY04_2017: DEAD/DEAH box helicase [K11927; EC 5.6.2.7]
MY04_2033: DEAD/DEAH box helicase [K11927; EC 5.6.2.7]
MY04_2137: DEAD/DEAH box helicase [K11927; EC 5.6.2.7]
MY04_4157: DEAD/DEAH box helicase [K11927; EC 5.6.2.7]
rnr (MY04_3265): ribonuclease R [K12573; EC 3.1.13.1]
MY04_2395: DEAD/DEAH box helicase [K05592; EC 5.6.2.7]
MY04_0673: RecQ family ATP-dependent DNA helicase [K03654; EC 5.6.2.4]
MY04_0837: RecQ family ATP-dependent DNA helicase [K03654; EC 5.6.2.4]
recQ (MY04_2339): DNA helicase RecQ [K03654; EC 5.6.2.4]
recQ (MY04_3234): DNA helicase RecQ [K03654; EC 5.6.2.4]
MY04_3196: transcription termination factor Rho [K03628]
rny (MY04_2072): ribonuclease Y [K18682; EC 3.1.-.-]
MY04_0041: ATP-dependent 6-phosphofructokinase [K00850; EC 2.7.1.11]
pfkA (MY04_3415): 6-phosphofructokinase [K00850; EC 2.7.1.11]
dnaK (MY04_3538): molecular chaperone DnaK [K04043]
groL (MY04_0514): chaperonin GroEL [K04077; EC 5.6.1.7]
ppk1 (MY04_1940): polyphosphate kinase 1 [K00937; EC 2.7.4.1]
ppk2 (MY04_2323): polyphosphate kinase 2 [K22468; EC 2.7.4.34]
